Organism: Rhodovastum atsumiense. Proteins placed by automatic annotation (unreviewed entries).

Sub-pathway: (S)-malate from isocitrate
Step 2 of 2: malate synthase (EC 2.3.3.9). Genes: glcB (F1189_11485, A0A5M6IUX5)
  glyoxylate + acetyl-CoA + H2O = (S)-malate + CoA + H(+) [RHEA:18181]

Pathway: glyoxylate cycle (carbohydrate metabolism) in Rhodovastum atsumiense.
